Polypeptide chain elongation in Prevotella veroralis F0319

Class: Protein biosynthesis. Proteins placed by automatic annotation (unreviewed entries).

Other members. Genes: efp (HMPREF0973_02874, C9MTA3)
